# Cell wall organisation > lignin > monolignol glycosylation and deglycosylation

Organism: Cenchrus purpureus
Source: MapMan bin assignment (PLAZA 5.0)

Cell wall organisation > lignin > monolignol glycosylation and deglycosylation > coniferin beta-glucosidase (10):
- GWHGAORA022316
- GWHGAORA062309
- GWHGAORA062310
- GWHGAORA022300
- GWHGAORA062306
- GWHGAORA022299
- GWHGAORA022297
- GWHGAORA062307
- GWHGAORA062308
- GWHGAORA022294

Identifier: 21.6.3
Parent bin: Cell wall organisation > lignin
Child terms with annotated genes: Cell wall organisation > lignin > monolignol glycosylation and deglycosylation > coniferin beta-glucosidase (10)
